Tp57577_TGAC_v2_gene23470 targets
Trifolium pratense, PlantRegMap

Method: promoter scan with the factor's binding motif, no further support

Genes with the motif in their promoter (445):
Tp57577_TGAC_v2_gene10014 Tp57577_TGAC_v2_gene10019 Tp57577_TGAC_v2_gene10048 Tp57577_TGAC_v2_gene10431 Tp57577_TGAC_v2_gene10436 Tp57577_TGAC_v2_gene10448 Tp57577_TGAC_v2_gene10508 Tp57577_TGAC_v2_gene10535 Tp57577_TGAC_v2_gene10595 Tp57577_TGAC_v2_gene10625 Tp57577_TGAC_v2_gene10671 Tp57577_TGAC_v2_gene10784 Tp57577_TGAC_v2_gene10791 Tp57577_TGAC_v2_gene10814 Tp57577_TGAC_v2_gene1083 Tp57577_TGAC_v2_gene11248 Tp57577_TGAC_v2_gene11283 Tp57577_TGAC_v2_gene11303 Tp57577_TGAC_v2_gene1134 Tp57577_TGAC_v2_gene11379 Tp57577_TGAC_v2_gene11424 Tp57577_TGAC_v2_gene11475 Tp57577_TGAC_v2_gene11483 Tp57577_TGAC_v2_gene11580 Tp57577_TGAC_v2_gene11581
Tp57577_TGAC_v2_gene11754 Tp57577_TGAC_v2_gene1180 Tp57577_TGAC_v2_gene12024 Tp57577_TGAC_v2_gene12061 Tp57577_TGAC_v2_gene12090 Tp57577_TGAC_v2_gene12165 Tp57577_TGAC_v2_gene12211 Tp57577_TGAC_v2_gene12246 Tp57577_TGAC_v2_gene12274 Tp57577_TGAC_v2_gene1230 Tp57577_TGAC_v2_gene12354 Tp57577_TGAC_v2_gene12380 Tp57577_TGAC_v2_gene12433 Tp57577_TGAC_v2_gene12490 Tp57577_TGAC_v2_gene12493 Tp57577_TGAC_v2_gene1252 Tp57577_TGAC_v2_gene12653 Tp57577_TGAC_v2_gene1281 Tp57577_TGAC_v2_gene12856 Tp57577_TGAC_v2_gene13136 Tp57577_TGAC_v2_gene13321 Tp57577_TGAC_v2_gene13337 Tp57577_TGAC_v2_gene1341 Tp57577_TGAC_v2_gene13571 Tp57577_TGAC_v2_gene13675
Tp57577_TGAC_v2_gene13706 Tp57577_TGAC_v2_gene13813 Tp57577_TGAC_v2_gene13831 Tp57577_TGAC_v2_gene13883 Tp57577_TGAC_v2_gene13925 Tp57577_TGAC_v2_gene14027 Tp57577_TGAC_v2_gene14084 Tp57577_TGAC_v2_gene14114 Tp57577_TGAC_v2_gene14186 Tp57577_TGAC_v2_gene14354 Tp57577_TGAC_v2_gene14355 Tp57577_TGAC_v2_gene14384 Tp57577_TGAC_v2_gene14416 Tp57577_TGAC_v2_gene14447 Tp57577_TGAC_v2_gene14540 Tp57577_TGAC_v2_gene14631 Tp57577_TGAC_v2_gene1467 Tp57577_TGAC_v2_gene14705 Tp57577_TGAC_v2_gene1472 Tp57577_TGAC_v2_gene14812 Tp57577_TGAC_v2_gene14890 Tp57577_TGAC_v2_gene14893 Tp57577_TGAC_v2_gene14996 Tp57577_TGAC_v2_gene151 Tp57577_TGAC_v2_gene15175
Tp57577_TGAC_v2_gene15177 Tp57577_TGAC_v2_gene1533 Tp57577_TGAC_v2_gene15434 Tp57577_TGAC_v2_gene15620 Tp57577_TGAC_v2_gene15630 Tp57577_TGAC_v2_gene15637 Tp57577_TGAC_v2_gene15644 Tp57577_TGAC_v2_gene15696 Tp57577_TGAC_v2_gene15698 Tp57577_TGAC_v2_gene15744 Tp57577_TGAC_v2_gene15757 Tp57577_TGAC_v2_gene15775 Tp57577_TGAC_v2_gene1580 Tp57577_TGAC_v2_gene15819 Tp57577_TGAC_v2_gene15969 Tp57577_TGAC_v2_gene16125 Tp57577_TGAC_v2_gene16126 Tp57577_TGAC_v2_gene16152 Tp57577_TGAC_v2_gene16243 Tp57577_TGAC_v2_gene16463 Tp57577_TGAC_v2_gene16641 Tp57577_TGAC_v2_gene16756 Tp57577_TGAC_v2_gene16775 Tp57577_TGAC_v2_gene16789 Tp57577_TGAC_v2_gene16986
Tp57577_TGAC_v2_gene17008 Tp57577_TGAC_v2_gene17010 Tp57577_TGAC_v2_gene17029 Tp57577_TGAC_v2_gene17058 Tp57577_TGAC_v2_gene1729 Tp57577_TGAC_v2_gene17395 Tp57577_TGAC_v2_gene17399 Tp57577_TGAC_v2_gene17430 Tp57577_TGAC_v2_gene1746 Tp57577_TGAC_v2_gene17517 Tp57577_TGAC_v2_gene1766 Tp57577_TGAC_v2_gene17690 Tp57577_TGAC_v2_gene17735 Tp57577_TGAC_v2_gene17763 Tp57577_TGAC_v2_gene18001 Tp57577_TGAC_v2_gene18170 Tp57577_TGAC_v2_gene18262 Tp57577_TGAC_v2_gene18272 Tp57577_TGAC_v2_gene18292 Tp57577_TGAC_v2_gene18389 Tp57577_TGAC_v2_gene18401 Tp57577_TGAC_v2_gene18510 Tp57577_TGAC_v2_gene18578 Tp57577_TGAC_v2_gene18669 Tp57577_TGAC_v2_gene18780
Tp57577_TGAC_v2_gene18838 Tp57577_TGAC_v2_gene1886 Tp57577_TGAC_v2_gene18984 Tp57577_TGAC_v2_gene19030 Tp57577_TGAC_v2_gene19050 Tp57577_TGAC_v2_gene19087 Tp57577_TGAC_v2_gene1911 Tp57577_TGAC_v2_gene19336 Tp57577_TGAC_v2_gene19450 Tp57577_TGAC_v2_gene19464 Tp57577_TGAC_v2_gene19500 Tp57577_TGAC_v2_gene19739 Tp57577_TGAC_v2_gene19779 Tp57577_TGAC_v2_gene19844 Tp57577_TGAC_v2_gene19956 Tp57577_TGAC_v2_gene20003 Tp57577_TGAC_v2_gene20004 Tp57577_TGAC_v2_gene20020 Tp57577_TGAC_v2_gene20059 Tp57577_TGAC_v2_gene20094 Tp57577_TGAC_v2_gene20108 Tp57577_TGAC_v2_gene20228 Tp57577_TGAC_v2_gene20505 Tp57577_TGAC_v2_gene2055 Tp57577_TGAC_v2_gene20672
Tp57577_TGAC_v2_gene20779 Tp57577_TGAC_v2_gene20935 Tp57577_TGAC_v2_gene2100 Tp57577_TGAC_v2_gene21157 Tp57577_TGAC_v2_gene21240 Tp57577_TGAC_v2_gene21267 Tp57577_TGAC_v2_gene21303 Tp57577_TGAC_v2_gene21335 Tp57577_TGAC_v2_gene21400 Tp57577_TGAC_v2_gene21428 Tp57577_TGAC_v2_gene21430 Tp57577_TGAC_v2_gene21460 Tp57577_TGAC_v2_gene21542 Tp57577_TGAC_v2_gene21553 Tp57577_TGAC_v2_gene21608 Tp57577_TGAC_v2_gene21633 Tp57577_TGAC_v2_gene21776 Tp57577_TGAC_v2_gene21784 Tp57577_TGAC_v2_gene21944 Tp57577_TGAC_v2_gene21983 Tp57577_TGAC_v2_gene21988 Tp57577_TGAC_v2_gene22044 Tp57577_TGAC_v2_gene22087 Tp57577_TGAC_v2_gene22182 Tp57577_TGAC_v2_gene22261
Tp57577_TGAC_v2_gene22724 Tp57577_TGAC_v2_gene2294 Tp57577_TGAC_v2_gene23007 Tp57577_TGAC_v2_gene23245 Tp57577_TGAC_v2_gene23324 Tp57577_TGAC_v2_gene23333 Tp57577_TGAC_v2_gene23419 Tp57577_TGAC_v2_gene23508 Tp57577_TGAC_v2_gene23599 Tp57577_TGAC_v2_gene23625 Tp57577_TGAC_v2_gene23853 Tp57577_TGAC_v2_gene23882 Tp57577_TGAC_v2_gene23896 Tp57577_TGAC_v2_gene23943 Tp57577_TGAC_v2_gene24182 Tp57577_TGAC_v2_gene24199 Tp57577_TGAC_v2_gene24221 Tp57577_TGAC_v2_gene24248 Tp57577_TGAC_v2_gene24273 Tp57577_TGAC_v2_gene24598 Tp57577_TGAC_v2_gene24719 Tp57577_TGAC_v2_gene24738 Tp57577_TGAC_v2_gene24807 Tp57577_TGAC_v2_gene24866 Tp57577_TGAC_v2_gene25020
Tp57577_TGAC_v2_gene25034 Tp57577_TGAC_v2_gene2509 Tp57577_TGAC_v2_gene25326 Tp57577_TGAC_v2_gene2543 Tp57577_TGAC_v2_gene25481 Tp57577_TGAC_v2_gene25489 Tp57577_TGAC_v2_gene25519 Tp57577_TGAC_v2_gene25541 Tp57577_TGAC_v2_gene25590 Tp57577_TGAC_v2_gene25650 Tp57577_TGAC_v2_gene25666 Tp57577_TGAC_v2_gene25759 Tp57577_TGAC_v2_gene25781 Tp57577_TGAC_v2_gene2585 Tp57577_TGAC_v2_gene2589 Tp57577_TGAC_v2_gene26053 Tp57577_TGAC_v2_gene26135 Tp57577_TGAC_v2_gene26165 Tp57577_TGAC_v2_gene26245 Tp57577_TGAC_v2_gene26332 Tp57577_TGAC_v2_gene26554 Tp57577_TGAC_v2_gene26598 Tp57577_TGAC_v2_gene26633 Tp57577_TGAC_v2_gene26657 Tp57577_TGAC_v2_gene26673
Tp57577_TGAC_v2_gene26707 Tp57577_TGAC_v2_gene26785 Tp57577_TGAC_v2_gene27068 Tp57577_TGAC_v2_gene27164 Tp57577_TGAC_v2_gene27195 Tp57577_TGAC_v2_gene27267 Tp57577_TGAC_v2_gene27410 Tp57577_TGAC_v2_gene27536 Tp57577_TGAC_v2_gene27771 Tp57577_TGAC_v2_gene2787 Tp57577_TGAC_v2_gene27902 Tp57577_TGAC_v2_gene28161 Tp57577_TGAC_v2_gene28230 Tp57577_TGAC_v2_gene28689 Tp57577_TGAC_v2_gene29174 Tp57577_TGAC_v2_gene29389 Tp57577_TGAC_v2_gene29500 Tp57577_TGAC_v2_gene29656 Tp57577_TGAC_v2_gene2983 Tp57577_TGAC_v2_gene29951 Tp57577_TGAC_v2_gene30100 Tp57577_TGAC_v2_gene30105 Tp57577_TGAC_v2_gene30106 Tp57577_TGAC_v2_gene30260 Tp57577_TGAC_v2_gene30281
Tp57577_TGAC_v2_gene30469 Tp57577_TGAC_v2_gene30571 Tp57577_TGAC_v2_gene3076 Tp57577_TGAC_v2_gene30870 Tp57577_TGAC_v2_gene30918 Tp57577_TGAC_v2_gene31047 Tp57577_TGAC_v2_gene31066 Tp57577_TGAC_v2_gene31070 Tp57577_TGAC_v2_gene31082 Tp57577_TGAC_v2_gene3120 Tp57577_TGAC_v2_gene31204 Tp57577_TGAC_v2_gene31205 Tp57577_TGAC_v2_gene31246 Tp57577_TGAC_v2_gene31280 Tp57577_TGAC_v2_gene31344 Tp57577_TGAC_v2_gene3140 Tp57577_TGAC_v2_gene3172 Tp57577_TGAC_v2_gene32051 Tp57577_TGAC_v2_gene32065 Tp57577_TGAC_v2_gene32089 Tp57577_TGAC_v2_gene32114 Tp57577_TGAC_v2_gene32287 Tp57577_TGAC_v2_gene32357 Tp57577_TGAC_v2_gene32386 Tp57577_TGAC_v2_gene3266
Tp57577_TGAC_v2_gene32710 Tp57577_TGAC_v2_gene32790 Tp57577_TGAC_v2_gene32930 Tp57577_TGAC_v2_gene33015 Tp57577_TGAC_v2_gene33072 Tp57577_TGAC_v2_gene33102 Tp57577_TGAC_v2_gene33141 Tp57577_TGAC_v2_gene33220 Tp57577_TGAC_v2_gene33286 Tp57577_TGAC_v2_gene33320 Tp57577_TGAC_v2_gene33341 Tp57577_TGAC_v2_gene33345 Tp57577_TGAC_v2_gene33358 Tp57577_TGAC_v2_gene33411 Tp57577_TGAC_v2_gene33436 Tp57577_TGAC_v2_gene33443 Tp57577_TGAC_v2_gene33489 Tp57577_TGAC_v2_gene33583 Tp57577_TGAC_v2_gene33598 Tp57577_TGAC_v2_gene33707 Tp57577_TGAC_v2_gene33864 Tp57577_TGAC_v2_gene34195 Tp57577_TGAC_v2_gene34237 Tp57577_TGAC_v2_gene344 Tp57577_TGAC_v2_gene34433
Tp57577_TGAC_v2_gene34478 Tp57577_TGAC_v2_gene34489 Tp57577_TGAC_v2_gene34588 Tp57577_TGAC_v2_gene34658 Tp57577_TGAC_v2_gene34685 Tp57577_TGAC_v2_gene34699 Tp57577_TGAC_v2_gene34740 Tp57577_TGAC_v2_gene34814 Tp57577_TGAC_v2_gene34939 Tp57577_TGAC_v2_gene3509 Tp57577_TGAC_v2_gene3520 Tp57577_TGAC_v2_gene35237 Tp57577_TGAC_v2_gene3528 Tp57577_TGAC_v2_gene35456 Tp57577_TGAC_v2_gene35490 Tp57577_TGAC_v2_gene35540 Tp57577_TGAC_v2_gene35666 Tp57577_TGAC_v2_gene35684 Tp57577_TGAC_v2_gene35876 Tp57577_TGAC_v2_gene35900 Tp57577_TGAC_v2_gene3605 Tp57577_TGAC_v2_gene36088 Tp57577_TGAC_v2_gene3618 Tp57577_TGAC_v2_gene36183 Tp57577_TGAC_v2_gene36286
Tp57577_TGAC_v2_gene36302 Tp57577_TGAC_v2_gene3632 Tp57577_TGAC_v2_gene36422 Tp57577_TGAC_v2_gene36539 Tp57577_TGAC_v2_gene36728 Tp57577_TGAC_v2_gene36775 Tp57577_TGAC_v2_gene3688 Tp57577_TGAC_v2_gene37060 Tp57577_TGAC_v2_gene37196 Tp57577_TGAC_v2_gene37304 Tp57577_TGAC_v2_gene3761 Tp57577_TGAC_v2_gene37655 Tp57577_TGAC_v2_gene3770 Tp57577_TGAC_v2_gene37848 Tp57577_TGAC_v2_gene37871 Tp57577_TGAC_v2_gene37888 Tp57577_TGAC_v2_gene38074 Tp57577_TGAC_v2_gene38212 Tp57577_TGAC_v2_gene38438 Tp57577_TGAC_v2_gene38454 Tp57577_TGAC_v2_gene3851 Tp57577_TGAC_v2_gene38515 Tp57577_TGAC_v2_gene3852 Tp57577_TGAC_v2_gene38530 Tp57577_TGAC_v2_gene38548
Tp57577_TGAC_v2_gene38609 Tp57577_TGAC_v2_gene38616 Tp57577_TGAC_v2_gene38653 Tp57577_TGAC_v2_gene38689 Tp57577_TGAC_v2_gene38758 Tp57577_TGAC_v2_gene38785 Tp57577_TGAC_v2_gene38889 Tp57577_TGAC_v2_gene38914 Tp57577_TGAC_v2_gene39241 Tp57577_TGAC_v2_gene39491 Tp57577_TGAC_v2_gene39493 Tp57577_TGAC_v2_gene39610 Tp57577_TGAC_v2_gene39671 Tp57577_TGAC_v2_gene39714 Tp57577_TGAC_v2_gene39741 Tp57577_TGAC_v2_gene39889 Tp57577_TGAC_v2_gene40208 Tp57577_TGAC_v2_gene4041 Tp57577_TGAC_v2_gene40610 Tp57577_TGAC_v2_gene40624 Tp57577_TGAC_v2_gene4258 Tp57577_TGAC_v2_gene4303 Tp57577_TGAC_v2_gene4304 Tp57577_TGAC_v2_gene4317 Tp57577_TGAC_v2_gene4347
Tp57577_TGAC_v2_gene4390 Tp57577_TGAC_v2_gene4598 Tp57577_TGAC_v2_gene4649 Tp57577_TGAC_v2_gene4650 Tp57577_TGAC_v2_gene4928 Tp57577_TGAC_v2_gene4953 Tp57577_TGAC_v2_gene5146 Tp57577_TGAC_v2_gene5222 Tp57577_TGAC_v2_gene5275 Tp57577_TGAC_v2_gene5328 Tp57577_TGAC_v2_gene5364 Tp57577_TGAC_v2_gene5388 Tp57577_TGAC_v2_gene5410 Tp57577_TGAC_v2_gene5452 Tp57577_TGAC_v2_gene5620 Tp57577_TGAC_v2_gene5624 Tp57577_TGAC_v2_gene571 Tp57577_TGAC_v2_gene5768 Tp57577_TGAC_v2_gene579 Tp57577_TGAC_v2_gene6003 Tp57577_TGAC_v2_gene6074 Tp57577_TGAC_v2_gene6088 Tp57577_TGAC_v2_gene6236 Tp57577_TGAC_v2_gene6246 Tp57577_TGAC_v2_gene6316
Tp57577_TGAC_v2_gene6562 Tp57577_TGAC_v2_gene6585 Tp57577_TGAC_v2_gene6658 Tp57577_TGAC_v2_gene6675 Tp57577_TGAC_v2_gene6699 Tp57577_TGAC_v2_gene6923 Tp57577_TGAC_v2_gene7289 Tp57577_TGAC_v2_gene7385 Tp57577_TGAC_v2_gene7561 Tp57577_TGAC_v2_gene7580 Tp57577_TGAC_v2_gene7592 Tp57577_TGAC_v2_gene7671 Tp57577_TGAC_v2_gene7748 Tp57577_TGAC_v2_gene8110 Tp57577_TGAC_v2_gene8227 Tp57577_TGAC_v2_gene8277 Tp57577_TGAC_v2_gene8300 Tp57577_TGAC_v2_gene8499 Tp57577_TGAC_v2_gene8546 Tp57577_TGAC_v2_gene873 Tp57577_TGAC_v2_gene8738 Tp57577_TGAC_v2_gene8740 Tp57577_TGAC_v2_gene8748 Tp57577_TGAC_v2_gene8788 Tp57577_TGAC_v2_gene8796
Tp57577_TGAC_v2_gene8931 Tp57577_TGAC_v2_gene8941 Tp57577_TGAC_v2_gene9044 Tp57577_TGAC_v2_gene9100 Tp57577_TGAC_v2_gene9142 Tp57577_TGAC_v2_gene9263 Tp57577_TGAC_v2_gene9299 Tp57577_TGAC_v2_gene9349 Tp57577_TGAC_v2_gene9414 Tp57577_TGAC_v2_gene9464 Tp57577_TGAC_v2_gene9509 Tp57577_TGAC_v2_gene9532 Tp57577_TGAC_v2_gene9564 Tp57577_TGAC_v2_gene9574 Tp57577_TGAC_v2_gene9605 Tp57577_TGAC_v2_gene9616 Tp57577_TGAC_v2_gene9690 Tp57577_TGAC_v2_gene9724 Tp57577_TGAC_v2_gene9758 Tp57577_TGAC_v2_gene9883
